Organism: Paenibacillus agri. Proteins placed by automatic annotation (unreviewed entries).

Member: N-acetylglucosaminyldiphosphoundecaprenol N-acetyl-beta-D-mannosaminyltransferase (EC 2.4.1.187). Genes: HPT30_11145 (A0A850EQF4)
  UDP-N-acetyl-alpha-D-mannosamine + N-acetyl-alpha-D-glucosaminyl-di-trans,octa-cis-undecaprenyl diphosphate = N-acetyl-beta-D-mannosaminyl-(1->4)-N-acetyl-alpha-D-glucosaminyl di-trans,octa-cis-undecaprenyl diphosphate + UDP + H(+) [RHEA:16053]

Pathway: teichoic acid biosynthesis (cell wall biogenesis) in Paenibacillus agri.
